1,4-dihydroxy-2-naphthoate biosynthesis in Nocardia terrae

Class: Quinol/quinone metabolism. Proteins placed by automatic annotation (unreviewed entries).

Sub-pathway: 1,4-dihydroxy-2-naphthoate from chorismate
Step 2 of 7: 2-succinyl-5-enolpyruvyl-6-hydroxy-3-cyclohexene-1-carboxylic-acid synthase (EC 2.2.1.9). Genes: menD (GPX89_41370, A0A7K1VAS9)
  isochorismate + 2-oxoglutarate + H(+) = 5-enolpyruvoyl-6-hydroxy-2-succinyl-cyclohex-3-ene-1-carboxylate + CO2 [RHEA:25593]
Step 4 of 7: o-succinylbenzoate synthase (EC 4.2.1.113). Genes: menC (GPX89_22575, A0A7K1V1J6)
  (1R,6R)-6-hydroxy-2-succinyl-cyclohexa-2,4-diene-1-carboxylate = 2-succinylbenzoate + H2O [RHEA:10196]
Step 6 of 7: 1,4-dihydroxy-2-naphthoyl-CoA synthase (EC 4.1.3.36). Genes: menB (GPX89_40060, A0A7K1V9V0)
  2-succinylbenzoyl-CoA + H(+) = 1,4-dihydroxy-2-naphthoyl-CoA + H2O [RHEA:26562]
